(S)-3-hydroxy-3-methylglutaryl-CoA degradation in Ascochyta lentis

Class: Metabolic intermediate metabolism. Proteins placed by automatic annotation (unreviewed entries).

Sub-pathway: acetoacetate from (S)-3-hydroxy-3-methylglutaryl-CoA
Step 1 of 1: hydroxymethylglutaryl-CoA lyase (EC 4.1.3.4). Genes: EKO04_003439 (A0A8H7J6P6)
  (3S)-3-hydroxy-3-methylglutaryl-CoA = acetoacetate + acetyl-CoA [RHEA:24404]
